AGORA2 Eubacterium rectale ATCC 33656, a genome-scale metabolic model of Eubacterium rectale ATCC 33656: subsystems with one or two reactions

1. Alanyl Aminopeptidase (Cys-Gly), EC 3.4.11.1, 3.4.11.2, 3.4.11.23, 3.4.13.-, 3.4.13.18
   L-cysteinylglycine + H2O -> L-cysteine + Glycine  (cytosol)
   Genes: 515619.16.peg.799 or (515619.16.peg.499 or 515619.16.peg.395)
Subsystem: Glutathione metabolism

1. Aspartate 1-Decarboxylase, EC 4.1.1.11, 4.1.1.15
   L-aspartate + H+ -> beta-alanine + CO2  (cytosol)
   Genes: 515619.6.2169.peg
Subsystem: Beta-alanine metabolism

1. Acylamide aminohydrolase, EC 3.5.1.4
   Benzamide + H2O -> benzoate + Ammonium  (cytosol)
   Genes: 515619.16.peg.3040
Subsystem: Aminobenzoate degradation

1. 4-carboxymuconolactone decarboxylase, EC 4.1.1.44
   2-Carboxy-2,5-dihydro-5-oxofuran-2-acetate + H+ -> 5-Oxo-4,5-dihydrofuran-2-acetate + CO2  (cytosol)
   Genes: 515619.16.peg.3148 or 515619.16.peg.1033
Subsystem: Benzoate degradation

1. B-galactosidase (Lactulose)
   H2O + Lactulose -> D-Fructose + D-Galactose  (cytosol)
   Genes: 515619.6.1108_16.peg or 515619.6.1166_12.peg or 515619.6.1753_12.peg or 515619.6.1765_14.peg or 515619.6.2133_16.peg
Subsystem: Heparan sulfate degradation

1. Glucosyltransferase IV, reversible, EC 2.4.1.-
   phosphate + Sucrose <-> D-Fructose + D-Glucose 1-phosphate  (cytosol)
   Genes: 515619.16.peg.442
2. 3-deoxy-manno-octulosonate cytidylyltransferase, EC 2.7.7.38
   CTP + 3-Deoxy-D-manno-2-octulosonate -> CMP-3-deoxy-D-manno-octulosonate + Diphosphate  (cytosol)
   Genes: 515619.16.peg.2958
Subsystem: Lipopolysaccharide biosynthesis

1. glutamyl-tRNA reductase, EC 1.2.1.70
   L-Glutamyl-tRNA(Glu) + H+ + NADPH -> L-Glutamate 1-semialdehyde + NADP+ + tRNA (Glu)  (cytosol)
2. Glutamyl-tRNA synthetase, EC 6.1.1.17
   ATP + L-glutamate + tRNA (Glu) -> AMP + L-Glutamyl-tRNA(Glu) + Diphosphate  (cytosol)
   Genes: 515619.16.peg.1657
Subsystem: tRNA Charging

1. Carboxylic Acid Dissociation, EC 4.2.1.1
   CO2 + H2O <-> H+ + Bicarbonate  (cytosol)
Subsystem: Miscellaneous

1. isochorismatase, EC 3.3.2.1
   H2O + Isochorismate -> 2,3-Dihydro-2,3-dihydroxybenzoate + Pyruvate  (cytosol)
   Genes: 515619.16.peg.3304
2. Isochorismate pyruvate-lyase (salicylate-forming), EC 4.1.99.-
   Isochorismate -> Pyruvate + Salicylic acid, o-Hydroxybenzoic acid  (cytosol)
   Genes: 515619.16.peg.1123
Subsystem: Biosynthesis of siderophore group nonribosomal peptides

1. inositol 2 dehydrogenase, EC 1.1.1.18
   myo-inositol + NAD+ -> 2-Inosose + H+ + NADH  (cytosol)
   Genes: 515619.16.peg.2631
Subsystem: Inositol phosphate metabolism

1. Isopentenyl-Diphosphate D-Isomerase, EC 5.3.3.2
   Isopentenyl diphosphate <-> Dimethylallyl diphosphate  (cytosol)
   Genes: 515619.16.peg.688
Subsystem: Squalene and cholesterol synthesis

1. Spore photoproduct lyase (EC 4.1.99.-)
   2-Methylnaphthalene + Fumarate -> Naphthyl-2-methyl-succinic acid  (cytosol)
   Genes: 515619.16.peg.1123
Subsystem: Naphthalene degradation

1. Inorganic Diphosphatase, EC 3.6.1.1
   H2O + Diphosphate -> H+ + 2 phosphate  (cytosol)
   Genes: 515619.16.peg.1332
Subsystem: Oxidative phosphorylation

1. Selenophosphate Synthase, EC 2.7.9.3
   ATP + H2O + Selenide -> AMP + phosphate + Selenophosphate  (cytosol)
   Genes: 515619.16.peg.2879
Subsystem: Selenoamino acid metabolism

1. hydrogen peroxide reductase (thioredoxin), EC 1.11.1.7
   Hydrogen peroxide + Reduced thioredoxin -> 2 H2O + Oxidized thioredoxin  (cytosol)
   Genes: 515619.16.peg.1100 or 515619.16.peg.807 or 515619.16.peg.2728
Subsystem: ROS detoxification

1. Thiazole tautomerase (TenI)
   2-[(2R,5Z)-2-Carboxy-4-methylthiazol-5(2H)-ylidene]ethyl phosphate <-> 4-Methyl-5-[2-(phosphonooxy)ethyl]-1,3-thiazole-2-carboxylate  (cytosol)
   Genes: 515619.6.200_3.peg
Subsystem: Zeatin biosynthesis